# Photosynthesis > photophosphorylation > ATP synthase complex

Organism: Brassica oleracea
Source: MapMan bin assignment (PLAZA 5.0)

Photosynthesis > photophosphorylation > ATP synthase complex > membrane CF0 subcomplex (20):
- BolC1t00671H
- BolC2t10573H
- BolC6t36193H
- BolSC29t60447H
- BolSC29t60569H
- BolSC29t60570H
- BolSC29t60571H
- BolSC37t60770H
- BolSC37t60771H
- BolSC37t60772H
- BolSC44t60844H
- BolSC44t60845H
- BolSC45t60878H
- BolSC45t60879H
- BolSC45t60880H
- BolSC45t60933H
- BolSC45t60935H
- BolSC46t60983H
- BolSC46t60984H
- BolSC49t61201H

Photosynthesis > photophosphorylation > ATP synthase complex > peripheral CF1 subcomplex (12):
BolC7t41721H BolSC47t61101H BolC3t15780H BolC9t56592H BolC9t56153H BolC3t15952H BolSC46t60982H BolSC35t60756H BolSC29t60462H BolC7t42626H BolC8t49354H BolC2t10043H

Photosynthesis > photophosphorylation > ATP synthase complex > assembly (8):
BolC1t00936H BolC1t00937H BolC2t11489H BolC3t14422H BolC4t23697H BolC4t27520H BolC7t44331H BolC8t51720H

Identifier: 1.1.9
Parent bin: Photosynthesis > photophosphorylation
Child terms with annotated genes: Photosynthesis > photophosphorylation > ATP synthase complex > membrane CF0 subcomplex (20); Photosynthesis > photophosphorylation > ATP synthase complex > peripheral CF1 subcomplex (12); Photosynthesis > photophosphorylation > ATP synthase complex > assembly (8)
